Organism: Olea europaea
Source: MapMan bin assignment (PLAZA 5.0)

Genes assigned to this bin (2):
- Oeu009994.1
- Oeu009993.1

MapMan bin: Carbohydrate metabolism > trehalose metabolism > trehalase
Identifier: 3.3.3
Parent bin: Carbohydrate metabolism > trehalose metabolism
